Tyrosine metabolism in unclassified Rhodospirillales (metagenomic species pangenome msp_0718)
Subsystem of Gut microbiome atlas model msp_0718, a genome-scale metabolic model of unclassified Rhodospirillales (metagenomic species pangenome msp_0718). It holds 3 reactions.
The model file names no subsystems; reactions are grouped by the subsystem or pathway that their identifiers have in BiGG, VMH, KEGG or MetaCyc, so a group may be only a fragment of its pathway.

1. 4-Hydroxyphenylacetate:CoA ligase (AMP-forming), EC 6.2.1.30, 6.2.1.-
   ATP + CoA + H+ + 4-Hydroxyphenylacetate → PPi + AMP + 4-Hydroxyphenylacetyl-CoA  (cytosol)

2. 3-(4-Hydroxyphenyl)pyruvate keto-enol-isomerase, EC 5.3.2.1
   4-Hydroxy-enol-phenylpyruvate → p-hydroxyphenylpyruvate  (cytosol)

3. 3,4-Dihydroxyphenylethyleneglycol:NAD+ oxidoreductase, EC 1.1.1.1
   NADH + H+ + 3,4-Dihydroxymandelaldehyde → NAD + 3,4-Dihydroxyphenylethyleneglycol  (cytosol)